Type IV secretion system in Tannerella forsythia 92A2

Genome GCF_000238215.1 (Bacteroidota); 3 of 18 orthologous groups present.

- VirB4, Type IV secretion system ATPase VirB4 (COG3451): BFO_RS05450 (WP_005850488.1, 834 aa)
- VirD4, Type IV secretion/DNA transfer system ATPase VirD4/TraG/TraD (COG3505): BFO_RS05405 (WP_007366519.1, 669 aa), BFO_RS13255 (WP_014226294.1, 661 aa)
- TraF, Type IV secretion/DNA transfer system protease TraF (COG4959): BFO_RS13950 (WP_244262937.1, 249 aa)
Not found in this genome: VirB1 (COG6031), VirB2 (COG3838), VirB3 (COG3702), VirB5 (COG6032), VirB6 (COG3704), VirB7 (COG6033), VirB8 (COG3736), VirB9 (COG3504), VirB10 (COG2948), VirB11 (COG0630), VirD2 (COG3843), VirJ (COG3946), TrbD (COG5268), TrbF (COG3701), TrbL (COG3846)
